# Sulfur relay system - Blautia massiliensis
KEGG pathway bmas04122
Organism: Blautia massiliensis (Prokaryotes > Bacteria > Clostridia > Blautia)
Derived from the reference map by orthology, which does not show that the pathway is active here.
Class: Genetic Information Processing > Folding, sorting and degradation

## Interactions and regulation (reference wiring, genes placed by orthology)
* nifS/LK422_12280 [iscS] activates thiI.

## Genes
* LK422_12280: cysteine desulfurase [K04487; EC 2.8.1.7]
* nifS (LK422_12635): cysteine desulfurase NifS [K04487; EC 2.8.1.7]
* mnmA (LK422_05880): tRNA 2-thiouridine(34) synthase MnmA [K00566; EC 2.8.1.13]
* moaA (LK422_15675): GTP 3',8-cyclase MoaA [K03639; EC 4.1.99.22]
* moaA (LK422_16350): GTP 3',8-cyclase MoaA [K03639; EC 4.1.99.22]
* moaC (LK422_15680): cyclic pyranopterin monophosphate synthase MoaC [K03637; EC 4.6.1.17]
* LK422_15670: MogA/MoaB family molybdenum cofactor biosynthesis protein [K03831; EC 2.7.7.75]
* LK422_16345: MogA/MoaB family molybdenum cofactor biosynthesis protein [K03831; EC 2.7.7.75]
* thiI (LK422_12275): tRNA 4-thiouridine(8) synthase ThiI [K03151; EC 2.8.1.4]
* thiS (LK422_16880): sulfur carrier protein ThiS [K03154]
* thiS (LK422_16930): sulfur carrier protein ThiS [K03154]
* LK422_16940: M67 family metallopeptidase [K21140; EC 3.13.1.6]
